Protein neddylation in Pneumocystis murina B123

Class: Protein modification. Proteins placed by automatic annotation (unreviewed entries).

Other members. Genes: PNEG_02730 (M7NPD1), PNEG_00387 (M7PBW0)
